One subsystem of EMBL GEMs Pelomonas puraquae CCUG 52769, a genome-scale metabolic model of Pelomonas puraquae CCUG 52769: 4 reactions and 4 genes.
The model file names no subsystems; reactions are grouped by the subsystem or pathway that their identifiers have in BiGG, VMH, KEGG or MetaCyc, so a group may be only a fragment of its pathway.

1. Benzoylsuccinyl-CoA thiolase
   CoA + 4 H+ + O-Succinylbenzoyl-CoA <=> Succinyl-CoA + Benzoyl-CoA  (cytosol)

2. Succinyl:benzoate CoA transferase
   4 H+ + Succinyl-CoA + Benzoate <=> Succinate + Benzoyl-CoA  (cytosol)
   Genes: WP_088481210.1

3. Succinyl:4-hydroxybenzoate CoA transferase
   4-Hydroxybenzoate + Succinyl-CoA <=> Succinate + 4 hydroxybenoyl CoA  (cytosol)
   Genes: WP_088481210.1

4. 4-hydroxybenzoylCoA reducatse
   6 H+ + 4 hydroxybenoyl CoA + Ferredoxin (reduced form 4:2) => H2O + Benzoyl-CoA + Ferredoxin (oxidized form 4:2)  (cytosol)
   Genes: WP_088481596.1 and WP_088482687.1 and WP_088484753.1

Subsystem: Aromatic Compound degradation